Pathway: Vitamin digestion and absorption - Oryx dammah (scimitar-horned oryx)
KEGG pathway oda04977
Organism: Oryx dammah (scimitar-horned oryx) (Eukaryotes > Animals > Mammals > Artiodactyla)
Projected from a reference pathway through KEGG orthologs, so not all of it need apply to this organism.
Class: Organismal Systems > Digestive system

[Interactions and regulation (reference wiring, genes placed by orthology)]
  CUBN binds AMN.
  Cyanocobalamin/Methylcobalamin/Cobamide coenzyme binds the complex of CBLIF + CUBN.
  CBLIF binds Cyanocobalamin/Methylcobalamin/Cobamide coenzyme.
  CBLIF dissociates from Cyanocobalamin/Methylcobalamin/Cobamide coenzyme.
  Cyanocobalamin/Methylcobalamin/Cobamide coenzyme binds MMACHC.
  TCN2 binds Cyanocobalamin/Methylcobalamin/Cobamide coenzyme.
  Retinol binds RBP2.

[Genes]
  LRAT (120871443): phosphatidylcholine-retinol O-acyltransferase [K00678; EC 2.3.1.135]
  BTD (120880376): biotinidase [K01435; EC 3.5.1.12]
  ABCC1 (120875192): multidrug resistance-associated protein 1 isoform X1 [K05665; EC 7.6.2.3]
  ABCD4 (120852726): lysosomal cobalamin transporter ABCD4 isoform X1 [K05678; EC 7.6.2.8]
  120859337: apolipoprotein A-I-like [K08757]
  APOA1 (120859352): apolipoprotein A-I [K08757]
  APOA4 (120876300): apolipoprotein A-IV [K08760]
  AWAT2 (120882038): diacylglycerol O-acyltransferase 2-like protein 4 [K11156; EC 2.3.1.75, 2.3.1.76]
  SCARB1 (120871011): scavenger receptor class B member 1 isoform X1 [K13885]
  PNLIP (120873966): pancreatic triacylglycerol lipase isoform X1 [K14073; EC 3.1.1.3]
  SLC5A6 (120851564): sodium-dependent multivitamin transporter isoform X1 [K14386]
  APOB (120852243): apolipoprotein B-100 [K14462]
  FOLH1B (120874817): putative N-acetylated-alpha-linked acidic dipeptidase isoform X1 [K14592; EC 3.4.17.21]
  SLC19A1 (120881222): reduced folate transporter [K14609]
  SLC19A3 (120854437): thiamine transporter 2 [K14610]
  SLC19A2 (120880274): thiamine transporter 1 [K14610]
  SLC23A1 (120863584): solute carrier family 23 member 1 isoform X1 [K14611]
  120878232: solute carrier family 23 member 1-like isoform X1 [K14611]
  SLC46A1 (120866300): proton-coupled folate transporter [K14613]
  CBLIF (120877132): gastric intrinsic factor [K14615]
  CUBN (120869572): cubilin [K14616]
  LMBRD1 (120878674): lysosomal cobalamin transport escort protein LMBD1 [K14617]
  MMACHC (120856239): cyanocobalamin reductase (cyanide-eliminating) / alkylcobalamin dealkylase [K14618; EC 1.16.1.6, 2.5.1.151]
  TCN2 (120871259): transcobalamin-2 [K14619]
  SLC52A3 (120868786): solute carrier family 52, riboflavin transporter, member 3 isoform X1 [K14620]
  PLB1 (120852279): phospholipase B1, membrane-associated [K14621; EC 3.1.1.4, 3.1.1.5]
  RBP2 (120857904): retinol binding protein 2 [K14622]
  AMN (120875161): protein amnionless [K18259]
